# Nucleotide metabolism > purines > GMP biosynthesis > AMP deaminase activities > membrane-associated AMP deaminase (FAC1)

Organism: Brassica oleracea
Source: MapMan bin assignment (PLAZA 5.0)

Genes assigned to this bin (2):
- BolC4t22551H
- BolC4t28156H

Identifier: 6.1.2.1.1
Parent bin: Nucleotide metabolism > purines > GMP biosynthesis > AMP deaminase activities
